Lipoprotein biosynthesis (diacylglyceryl transfer) in Amycolatopsis endophytica

Class: Protein modification. Proteins placed by automatic annotation (unreviewed entries).

Member: phosphatidylglycerol--prolipoprotein diacylglyceryl transferase (EC 2.5.1.145). Genes: lgt (HNR02_003670, A0A853B6F1)
  L-cysteinyl-[prolipoprotein] + a 1,2-diacyl-sn-glycero-3-phospho-(1'-sn-glycerol) = an S-1,2-diacyl-sn-glyceryl-L-cysteinyl-[prolipoprotein] + sn-glycerol 1-phosphate + H(+) [RHEA:56712]
